AMP biosynthesis via de novo pathway in Chitinophaga agrisoli

Class: Purine metabolism. Proteins placed by automatic annotation (unreviewed entries).

Sub-pathway: AMP from IMP
Step 1 of 2: adenylosuccinate synthase (EC 6.3.4.4). Genes: purA (F0L74_21560, A0A5B2VIR6), purA (F0L74_31230, A0A5B2VP96)
  IMP + L-aspartate + GTP = N(6)-(1,2-dicarboxyethyl)-AMP + GDP + phosphate + 2 H(+) [RHEA:15753]
Step 2 of 2: adenylosuccinate lyase (EC 4.3.2.2). Genes: purB (F0L74_20090, A0A5B2VJX9)
  N(6)-(1,2-dicarboxyethyl)-AMP = fumarate + AMP [RHEA:16853]
  (2S)-2-[5-amino-1-(5-phospho-beta-D-ribosyl)imidazole-4-carboxamido]succinate = 5-amino-1-(5-phospho-beta-D-ribosyl)imidazole-4-carboxamide + fumarate [RHEA:23920]
